# Styrene degradation - Pseudoblastomonas marina
KEGG pathway bmaa00643
Organism: Pseudoblastomonas marina (Prokaryotes > Bacteria > Alphaproteobacteria > Pseudoblastomonas)
Projected from a reference pathway through KEGG orthologs, so not all of it need apply to this organism.
Class: Metabolism > Xenobiotics biodegradation and metabolism

Reactions
Homogentisate => 4-Maleylacetoacetate. Homogentisate + Oxygen <=> 4-Maleylacetoacetate (R02519, EC 1.13.11.5). Catalysed by homogentisate 1,2-dioxygenase: hmgA (T8S45_02305).
4-Maleylacetoacetate <=> 4-Fumarylacetoacetate (R03181, EC 5.2.1.2). Catalysed by maleylacetoacetate isomerase: maiA (T8S45_08270).
4-Fumarylacetoacetate => Fumarate + Acetoacetate. Acetoacetate + Fumarate <=> 4-Fumarylacetoacetate + H2O (R01364, EC 3.7.1.2). Catalysed by fumarylacetoacetase: fahA (T8S45_02300).
Acrylamide => Acrylic acid. Acrylic acid + Ammonia <=> Acrylamide + H2O (R05551, EC 3.5.1.4). Catalysed by amidase: T8S45_00650.
2-Phenylacetamide => Phenylacetic acid. 2-Phenylacetamide + H2O <=> Phenylacetic acid + Ammonia (R02540, EC 3.5.1.4). Catalysed by amidase: T8S45_00650.
